Organism: Rattus norvegicus (translated from human by orthology)
Evidence: text mining, prediction, high-throughput screens or automatic expansion of pathway diagrams; not curated as such by hand

Text-mined or predicted regulation:
1. Transcription factors without a cited paper, each regulates transcription of [this gene product]: A0A8I5ZMQ8 [HOCOMOCO, JASPAR, PAZAR, DoRothEA confidence C]; A6IXY6, A6K7B1, A6KID6, Bhlhe40, Cebpb, E2f6, Ep300, Fosl2, Foxa1, Hnf4a, Hnf4g, Jund, Maff, Myc, Rad21, Rxra, Sin3a, Sp1, Taf1, Tbp, Usf2 [ENCODE-distal]; Egr1 [HOCOMOCO, PAZAR, DoRothEA confidence C]; Zfp263 [PAZAR, DoRothEA confidence D]

Target: Magea10
Identifier: A0A0G2JXU3